Organism: Halosimplex carlsbadense 2-9-1. Proteins placed by automatic annotation (unreviewed entries).

Sub-pathway: 5-amino-1-(5-phospho-D-ribosyl)imidazole from N(2)-formyl-N(1)-(5-phospho-D-ribosyl)glycinamide
Step 1 of 2: phosphoribosylformylglycinamidine synthase (EC 6.3.5.3). Genes: purL (C475_16159, M0CMU2), purS (C475_01506, M0D620)
  N(2)-formyl-N(1)-(5-phospho-beta-D-ribosyl)glycinamide + L-glutamine + ATP + H2O = 2-formamido-N(1)-(5-O-phospho-beta-D-ribosyl)acetamidine + L-glutamate + ADP + phosphate + H(+) [RHEA:17129]
Step 2 of 2: phosphoribosylformylglycinamidine cyclo-ligase (EC 6.3.3.1). Genes: purM (C475_02628, M0D3V9)
  2-formamido-N(1)-(5-O-phospho-beta-D-ribosyl)acetamidine + ATP = 5-amino-1-(5-phospho-beta-D-ribosyl)imidazole + ADP + phosphate + H(+) [RHEA:23032]

Sub-pathway: 5-amino-1-(5-phospho-D-ribosyl)imidazole-4-carboxylate from 5-amino-1-(5-phospho-D-ribosyl)imidazole (N5-CAIR route)
Step 1 of 2: 5-(carboxyamino)imidazole ribonucleotide synthase (EC 6.3.4.18). Genes: purK (C475_18448, M0CGW7)
  5-amino-1-(5-phospho-beta-D-ribosyl)imidazole + hydrogencarbonate + ATP = 5-carboxyamino-1-(5-phospho-D-ribosyl)imidazole + ADP + phosphate + 2 H(+) [RHEA:19317]
Step 2 of 2: 5-(carboxyamino)imidazole ribonucleotide mutase (EC 5.4.99.18). Genes: purE (C475_18453, M0CH00)
  5-carboxyamino-1-(5-phospho-D-ribosyl)imidazole + H(+) = 5-amino-1-(5-phospho-D-ribosyl)imidazole-4-carboxylate [RHEA:13193]

Sub-pathway: 5-amino-1-(5-phospho-D-ribosyl)imidazole-4-carboxamide from 5-amino-1-(5-phospho-D-ribosyl)imidazole-4-carboxylate
Step 2 of 2: adenylosuccinate lyase (EC 4.3.2.2). Genes: C475_16436 (M0CK10)
  N(6)-(1,2-dicarboxyethyl)-AMP = fumarate + AMP [RHEA:16853]
  (2S)-2-[5-amino-1-(5-phospho-beta-D-ribosyl)imidazole-4-carboxamido]succinate = 5-amino-1-(5-phospho-beta-D-ribosyl)imidazole-4-carboxamide + fumarate [RHEA:23920]

Sub-pathway: IMP from 5-formamido-1-(5-phospho-D-ribosyl)imidazole-4-carboxamide
Step 1 of 1: IMP cyclohydrolase (EC 3.5.4.10). Genes: purO (C475_04955, M0CY19)
  IMP + H2O = 5-formamido-1-(5-phospho-D-ribosyl)imidazole-4-carboxamide [RHEA:18445]

Sub-pathway: N(1)-(5-phospho-D-ribosyl)glycinamide from 5-phospho-alpha-D-ribose 1-diphosphate
Step 1 of 2: amidophosphoribosyltransferase (EC 2.4.2.14). Genes: purF (C475_11930, M0CNU8)
  5-phospho-beta-D-ribosylamine + L-glutamate + diphosphate = 5-phospho-alpha-D-ribose 1-diphosphate + L-glutamine + H2O [RHEA:14905]
Step 2 of 2: phosphoribosylamine--glycine ligase (EC 6.3.4.13). Genes: purD (C475_12922, M0CP26)
  5-phospho-beta-D-ribosylamine + glycine + ATP = N(1)-(5-phospho-beta-D-ribosyl)glycinamide + ADP + phosphate + H(+) [RHEA:17453]

Not placed at a step:
Other members. Genes: C475_04111 (M0D000), C475_01536 (M0D2C7)

Pathway: IMP biosynthesis via de novo pathway (purine metabolism) in Halosimplex carlsbadense 2-9-1.
